L-leucine biosynthesis in Ancylomarina salipaludis

Class: Amino-acid biosynthesis. Proteins placed by automatic annotation (unreviewed entries).

Sub-pathway: L-leucine from 3-methyl-2-oxobutanoate
Step 1 of 4: 2-isopropylmalate synthase (EC 2.3.3.13). Genes: leuA (EO244_00910, A0A4Q1JR72)
  3-methyl-2-oxobutanoate + acetyl-CoA + H2O = (2S)-2-isopropylmalate + CoA + H(+) [RHEA:21524]
Step 2 of 4: 3-isopropylmalate dehydratase (EC 4.2.1.33). Genes: leuC (EO244_00905, A0A4Q1JPZ3), leuD (EO244_00900, A0A4Q1JQI6)
  (2R,3S)-3-isopropylmalate = (2S)-2-isopropylmalate [RHEA:32287]
Step 3 of 4: 3-isopropylmalate dehydrogenase (EC 1.1.1.85). Genes: leuB (EO244_00895, A0A4V1N0J3)
  (2R,3S)-3-isopropylmalate + NAD(+) = 4-methyl-2-oxopentanoate + CO2 + NADH [RHEA:32271]
Step 4 of 4: branched-chain-amino-acid transaminase (EC 2.6.1.42). Genes: EO244_08115 (A0A4Q1JM19)
  L-isoleucine + 2-oxoglutarate = (S)-3-methyl-2-oxopentanoate + L-glutamate [RHEA:24801]
  L-leucine + 2-oxoglutarate = 4-methyl-2-oxopentanoate + L-glutamate [RHEA:18321]
  L-valine + 2-oxoglutarate = 3-methyl-2-oxobutanoate + L-glutamate [RHEA:24813]
